spermidine biosynthesis I

Organism: Trifolium pratense
Source: RedcloverCyc enzyme list, placed on PMN pathways by enzyme name (computationally predicted pathway/genome database)

Reaction steps:
1. S-adenosyl-L-methionine + H+ => S-adenosyl 3-(methylsulfanyl)propylamine + CO2 (EC 4.1.1.50; SAMDECARB-RXN)
   enzyme: S-adenosylmethionine decarboxylase, encoded by TP57577_TGAC_V2_GENE3281, TP57577_TGAC_V2_GENE2654, TP57577_TGAC_V2_GENE2692, TP57577_TGAC_V2_GENE28127, TP57577_TGAC_V2_GENE39, TP57577_TGAC_V2_GENE24820
2. putrescine + S-adenosyl 3-(methylsulfanyl)propylamine => H+ + spermidine + S-methyl-5'-thioadenosine (EC 2.5.1.16; SPERMIDINESYN-RXN)
   enzyme: spermidine synthase, encoded by TP57577_TGAC_V2_GENE29249, TP57577_TGAC_V2_GENE37515, TP57577_TGAC_V2_GENE9478, TP57577_TGAC_V2_GENE33298, TP57577_TGAC_V2_GENE34959, TP57577_TGAC_V2_GENE13584

Genes (12): TP57577_TGAC_V2_GENE3281, TP57577_TGAC_V2_GENE2654, TP57577_TGAC_V2_GENE2692, TP57577_TGAC_V2_GENE28127, TP57577_TGAC_V2_GENE39, TP57577_TGAC_V2_GENE24820, TP57577_TGAC_V2_GENE29249, TP57577_TGAC_V2_GENE37515, TP57577_TGAC_V2_GENE9478, TP57577_TGAC_V2_GENE33298, TP57577_TGAC_V2_GENE34959, TP57577_TGAC_V2_GENE13584

Identifier: BSUBPOLYAMSYN-PWY
Synonyms: arginine degradation to spermidine; spermidine biosynthesis
Pathway class: Spermidine Biosynthesis
Part of: L-methionine salvage cycle I (bacteria and plants); superpathway of polyamine biosynthesis II; superpathway of polyamine biosynthesis
Linked pathways: putrescine -> putrescine biosynthesis I -> putrescine biosynthesis III; S-adenosyl-L-methionine -> S-adenosyl-L-methionine biosynthesis
Evidence in the reference record: experimental

Summary (from the reference record of this pathway):
General Information: The polyamines (the most common of which are putrescine, spermidine and spermine) are a group of positively charged organic polycations that are involved in many biological processes, including binding to nucleic acids, stabilizing membranes, and stimulating several enzymes. In plants, polyamines have been involved in senescence and morphogenesis [PMID 11537482]. Their specific molecular functions in vivo are however not yet fully understood. putrescine and spermidine are found in all life forms, and spermine is found mostly in eukaryotes. spermidine is formed by the addition of a propylamine moiety to putrescine, catalyzed by an aminopropyltransferase termed spermidine synthase. The propylamine group is transferred from S-adenosyl 3-(methylthio)propylamine, which is produced by the action of the pyruvoyl-containing enzyme adenosylmethionine decarboxylase. The other product of the aminopropyltransferase reaction is S-methyl-5'-thioadenosine (MTA), which is recycled back to L-methionine.
